Nucleotide salvage pathway in Alistipes indistinctus YIT 12060
Subsystem of AGORA2 Alistipes indistinctus YIT 12060, a genome-scale metabolic model of Alistipes indistinctus YIT 12060, version 2.01. It holds 3 reactions and 2 genes.

- Guanine + 5-Phospho-alpha-D-ribose 1-diphosphate → GMP + Diphosphate in the cytosol. Guanine Phosphoribosyltransferase (EC 2.4.2.22, 2.4.2.7, 2.4.2.8), encoded by g.27472.CDS.2417. Rhea 25427; KEGG R01229; MetaNetX MNXR100409.
- Hypoxanthine + 5-Phospho-alpha-D-ribose 1-diphosphate → IMP + Diphosphate in the cytosol. Hypoxanthine Phosphoribosyltransferase (Hypoxanthine) (EC 2.4.2.8), encoded by g.27472.CDS.2417. Rhea 17976; KEGG R01132; MetaNetX MNXR100752.
- 5-Phospho-alpha-D-ribose 1-diphosphate + uracil → Diphosphate + UMP in the cytosol. uracil phosphoribosyltransferase (EC 2.4.2.9), encoded by unknown gene and g.27472.CDS.1091. KEGG R00966; MetaNetX MNXR105142.

Genes: g.27472.CDS.2417, g.27472.CDS.1091